# ECM-receptor interaction - Pseudochaenichthys georgianus (South Georgia icefish)
KEGG pathway pgeo04512
Organism: Pseudochaenichthys georgianus (South Georgia icefish) (Eukaryotes > Animals > Fishes > other Teleostei)
Genes are placed on KEGG's reference pathway by orthology. The organism may not use every step.
Class: Environmental Information Processing > Signaling molecules and interaction

Interactions and regulation (reference wiring, genes placed by orthology):
  Key: -> activation, -| inhibition, => induced expression, =| repressed expression, --- binding, -+- dissociation, ..> indirect effect, -/- lost interaction, ... state change.
  col1a2 group (col1a2, col1a1b, col2a1b, col2a1a, col4a5, col4a6, col4a2, col4a1, col6a1, col6a2, col6a3, col9a3, col9a1a, col9a2, col9a1b, 117444715 [COL1A], 117455301 [COL1A], 117462733 [COL4A], 117462734 [COL4A], 117440810 [COL6A], 117443611 [COL6A], 117466458 [COL6A]) -> the complex of itgb1a/117460819 [ITGB1]/117461972 [ITGB1] + itga1
  lamb1b group (lamb1b, lama2, lama5, lama4, lamb2, lamb2l, lamb3, lamc2, lamc3, 117462253 [LAMA3_5]) -> the complex of itgb1a/117460819 [ITGB1]/117461972 [ITGB1] + itga1
  col1a2 group -> the complex of itga2.2 + itgb1a/117460819 [ITGB1]/117461972 [ITGB1]
  lamb1b group -> the complex of itga2.2 + itgb1a/117460819 [ITGB1]/117461972 [ITGB1]
  117466813 [FN1] -> the complex of itga8 + itgb1a/117460819 [ITGB1]/117461972 [ITGB1]
  vtna/vtnb -> the complex of itga8 + itgb1a/117460819 [ITGB1]/117461972 [ITGB1]
  tncb group (tncb, tnxba, tnn, tnr, 117455114 [TN], 117455746 [TN]) -> the complex of itga8 + itgb1a/117460819 [ITGB1]/117461972 [ITGB1]
  the complex of npnta + frem1b group (frem1b, frem2b, frem1a, 117458182 [FREM1_2]) + fras1 -> the complex of itga8 + itgb1a/117460819 [ITGB1]/117461972 [ITGB1]
  vtna/vtnb -> itgb3a/itgb3b
  117466813 [FN1] -> itgb3a/itgb3b
  vwf -> itgb3a/itgb3b
  col1a2 group -> cd44b
  cd44b is linked to Hyaluronic acid via Hyaluronic acid
  117466813 [FN1] -> cd44b
  lamb1b group -> cd44b
  col1a2 group -> sdc4/117440154 [SDC4]
  117466813 [FN1] -> sdc4/117440154 [SDC4]
  chad -> the complex of itga2.2 + itgb1a/117460819 [ITGB1]/117461972 [ITGB1]
  lamb1b group -> the complex of itga3b + itgb1a/117460819 [ITGB1]/117461972 [ITGB1]
  reln -> the complex of itga3b + itgb1a/117460819 [ITGB1]/117461972 [ITGB1]
  thbs1b group (thbs1b, comp, thbs4a, thbs2a, 117467640 [THBS1], 117465050 [THBS2S]) -> the complex of itga3b + itgb1a/117460819 [ITGB1]/117461972 [ITGB1]
  col1a2 group -> the complex of itga3b + itgb1a/117460819 [ITGB1]/117461972 [ITGB1]
  tncb group -> the complex of itga9 + itgb1a/117460819 [ITGB1]/117461972 [ITGB1]
  col1a2 group -> the complex of itga9 + itgb1a/117460819 [ITGB1]/117461972 [ITGB1]
  lamb1b group -> the complex of itga9 + itgb1a/117460819 [ITGB1]/117461972 [ITGB1]
  tncb group -> itgb3a/itgb3b
  thbs1b group -> itgb3a/itgb3b
  vtna/vtnb -> itgb3a/itgb3b
  117466813 [FN1] -> itgb3a/itgb3b
  vwf -> itgb3a/itgb3b
  thbs1b group -> itgb3a/itgb3b
  thbs1b group -> sdc4/117440154 [SDC4]
  tncb group -> sdc4/117440154 [SDC4]
  lamb1b group -> sv2 group (sv2, sv2ca, sv2a, sv2ba, 117448970 [SV2], 117455488 [SV2], 117455741 [SV2])
  117466813 [FN1] -> the complex of itga3b + itgb1a/117460819 [ITGB1]/117461972 [ITGB1]
  117466813 [FN1] -> the complex of itga4 + itgb1a/117460819 [ITGB1]/117461972 [ITGB1]
  col1a2 group -> the complex of itga10 + itgb1a/117460819 [ITGB1]/117461972 [ITGB1]
  col1a2 group -> the complex of itga11a/117443084 [ITGA11] + itgb1a/117460819 [ITGB1]/117461972 [ITGB1]
  117466813 [FN1] -> itgb1a/117460819 [ITGB1]/117461972 [ITGB1]
  vtna/vtnb -> itgb5
  117466813 [FN1] -> itgb6
  thbs1b group -> cd36
  vwf -> the complex of gp9 + gp1bb + 117463984 [GP1BA] + 117445541 [GP5]/117445599 [GP5]
  117466813 [FN1] -> the complex of itga5 + itgb1a/117460819 [ITGB1]/117461972 [ITGB1]
  lamb1b group -> the complex of itga6a/117462873 [ITGA6] + itgb1a/117460819 [ITGB1]/117461972 [ITGB1]
  vtna/vtnb -> itgb1a/117460819 [ITGB1]/117461972 [ITGB1]
  tncb group -> itgb6
  col1a2 group -> itgb8
  117466813 [FN1] -> itgb8
  lamb1b group -> itgb8
  lamb1b group -> dag1
  agrn -> dag1
  lamb1b group -> the complex of itga7 + itgb1a/117460819 [ITGB1]/117461972 [ITGB1]
  117466813 [FN1] -> itga4
  vtna/vtnb -> itgb8
  lamb1b group -> the complex of itgb4/117464632 [ITGB4] + itga6a/117462873 [ITGA6]
  hmmr is linked to Hyaluronic acid via Hyaluronic acid

Genes:
  vwf (117447685): von Willebrand factor [K03900]
  comp (117445427): cartilage oligomeric matrix protein [K04659]
  thbs4a (117453065): LOW QUALITY PROTEIN: thrombospondin-4a [K04659]
  thbs2a (117459762): thrombospondin-2 isoform X1 [K04659]
  117465050: thrombospondin-2-like [K04659]
  lamb1b (117439002): laminin subunit beta-1b [K05636]
  lama2 (117439461): laminin subunit alpha-2 isoform X1 [K05637]
  117466813: fibronectin-like isoform X1 [K05717]
  117460819: integrin beta-1-like [K05719]
  117461972: integrin beta-1-like isoform X1 [K05719]
  itgb1a (117465739): integrin beta-1a isoform X1 [K05719]
  117444715: LOW QUALITY PROTEIN: collagen alpha-1(I) chain-like [K06236]
  col1a2 (117455300): collagen alpha-2(I) chain [K06236]
  117455301: LOW QUALITY PROTEIN: collagen alpha-2(I) chain-like [K06236]
  col1a1b (117464657): collagen, type I, alpha 1b [K06236]
  117462733: collagen alpha-4(IV) chain-like isoform X1 [K06237]
  117462734: collagen alpha-5(IV) chain-like [K06237]
  col4a5 (117463697): LOW QUALITY PROTEIN: collagen alpha-5(IV) chain [K06237]
  col4a6 (117464071): collagen alpha-6(IV) chain isoform X1 [K06237]
  col4a2 (117466275): collagen alpha-2(IV) chain [K06237]
  col4a1 (117466276): collagen alpha-1(IV) chain [K06237]
  117440810: collagen alpha-6(VI) chain-like [K06238]
  117443611: LOW QUALITY PROTEIN: collagen alpha-6(VI) chain-like [K06238]
  col6a1 (117462177): collagen alpha-1(VI) chain [K06238]
  col6a2 (117462286): collagen alpha-2(VI) chain [K06238]
  117466458: collagen alpha-2(VI) chain-like isoform X1 [K06238]
  col6a3 (117466842): collagen alpha-3(VI) chain [K06238]
  lama5 (117449648): laminin subunit alpha-5 isoform X1 [K06240]
  117462253: laminin subunit alpha-3-like isoform X1 [K06240]
  lama4 (117439688): laminin subunit alpha-4 [K06241]
  lamb2 (117449351): LOW QUALITY PROTEIN: laminin subunit beta-2 [K06243]
  lamb2l (117449602): laminin subunit beta-2 [K06243]
  lamb3 (117446208): laminin subunit beta-3 isoform X1 [K06244]
  lamc2 (117441229): laminin subunit gamma-2 [K06246]
  lamc3 (117456600): laminin subunit gamma-3 [K06247]
  chad (117464763): chondroadherin [K06248]
  reln (117448084): reelin isoform X1 [K06249; EC 3.4.21.-]
  vtna (117457700): vitronectin a [K06251]
  vtnb (117458755): vitronectin b [K06251]
  tncb (117453021): tenascin isoform X1 [K06252]
  117455114: tenascin isoform X1 [K06252]
  117455746: tenascin-like isoform X1 [K06252]
  tnxba (117460653): tenascin [K06252]
  tnn (117461811): tenascin-N [K06252]
  tnr (117462542): tenascin-R isoform X1 [K06252]
  agrn (117450117): agrin [K06254]
  cd44b (117448667): CD44 antigen isoform X1 [K06256]
  sv2 (117447505): synaptic vesicle glycoprotein 2C [K06258]
  117448970: synaptic vesicle glycoprotein 2B-like isoform X1 [K06258]
  sv2ca (117451888): synaptic vesicle glycoprotein 2Ca [K06258]
  117455488: synaptic vesicle glycoprotein 2A-like [K06258]
  117455741: synaptic vesicle glycoprotein 2C-like [K06258]
  sv2a (117461443): synaptic vesicle glycoprotein 2A [K06258]
  sv2ba (117466996): LOW QUALITY PROTEIN: synaptic vesicle glycoprotein 2Ba [K06258]
  cd36 (117468316): platelet glycoprotein 4 isoform X1 [K06259]
  117445541: uncharacterized protein LOC117445541 [K06260]
  117445599: platelet glycoprotein V-like [K06260]
  117463984: platelet glycoprotein Ib alpha chain [K06261]
  gp1bb (117452749): platelet glycoprotein Ib beta chain [K06262]
  gp9 (117449873): LOW QUALITY PROTEIN: platelet glycoprotein IX [K06263]
  dag1 (117449598): dystroglycan 1 [K06265]
  hmmr (117453325): hyaluronan mediated motility receptor isoform X1 [K06267]
  itga1 (117443127): LOW QUALITY PROTEIN: integrin alpha-1 [K06480]
  itga2.2 (117453186): integrin alpha-2 [K06481]
  itga3b (117464371): integrin alpha-3b [K06482]
  itga4 (117466703): integrin alpha-4 [K06483]
  itga5 (117449041): LOW QUALITY PROTEIN: integrin alpha-5 [K06484]
  117462873: integrin alpha-6-like isoform X1 [K06485]
  itga6a (117466424): integrin alpha-6 isoform X1 [K06485]
  itgb3a (117450945): integrin beta-3a [K06493]
  itgb3b (117464826): integrin beta-3b [K06493]
  itgb4 (117443692): LOW QUALITY PROTEIN: integrin beta-4 [K06525]
  117464632: integrin beta-4-like [K06525]
  itga7 (117446749): integrin alpha-7 isoform X1 [K06583]
  itga8 (117461447): integrin alpha-8 [K06584]
  itga9 (117459701): integrin alpha-9 [K06585]
  itga10 (117461320): integrin alpha-10 [K06586]
  117443084: LOW QUALITY PROTEIN: integrin alpha-11-like [K06587]
  itga11a (117465242): integrin alpha-11a [K06587]
  itgb5 (117466188): LOW QUALITY PROTEIN: integrin beta-5 [K06588]
  itgb6 (117463797): integrin beta-6 [K06589]
  itgb8 (117454704): integrin beta-8 [K06591]
  npnta (117453895): nephronectin [K06824]
  col9a3 (117448989): collagen alpha-3(IX) chain isoform X1 [K08131]
  col9a1a (117453153): collagen, type IX, alpha 1a [K08131]
  col9a2 (117455408): collagen alpha-2(IX) chain [K08131]
  col9a1b (117459409): LOW QUALITY PROTEIN: collagen, type IX, alpha 1b [K08131]
  117440154: syndecan 4 [K16338]
  sdc4 (117442274): syndecan 4 [K16338]
  thbs1b (117439911): thrombospondin-1 [K16857]
  117467640: thrombospondin-1-like isoform X1 [K16857]
  col2a1b (117446211): collagen, type II, alpha 1b [K19719]
  col2a1a (117449168): collagen, type II, alpha 1a [K19719]
  fras1 (117452340): extracelluar matrix protein FRAS1 [K23379]
  frem1b (117445873): FRAS1-related extracellular matrix protein 1b [K23380]
  frem2b (117457227): FRAS1-related extracellular matrix protein 2b [K23380]
  117458182: FRAS1-related extracellular matrix protein 2-like isoform X1 [K23380]
  frem1a (117463787): FRAS1-related extracellular matrix protein 1a [K23380]
